MapMan bin: Multi-process regulation > SnRK1-kinase regulatory system > SnRK1 protein kinase complex
Species: Petunia axillaris
Database: MapMan bin assignment (PLAZA 5.0)
Identifier: 27.3.1
Parent bin: Multi-process regulation > SnRK1-kinase regulatory system
Child terms with annotated genes: Multi-process regulation > SnRK1-kinase regulatory system > SnRK1 protein kinase complex > catalytic subunit alpha (3); Multi-process regulation > SnRK1-kinase regulatory system > SnRK1 protein kinase complex > regulatory subunit beta (5); Multi-process regulation > SnRK1-kinase regulatory system > SnRK1 protein kinase complex > regulatory subunit gamma (3); Multi-process regulation > SnRK1-kinase regulatory system > SnRK1 protein kinase complex > regulatory subunit betagamma (3)

Multi-process regulation > SnRK1-kinase regulatory system > SnRK1 protein kinase complex > catalytic subunit alpha (3):
Peaxi162Scf00629g00026, Peaxi162Scf00274g00343, Peaxi162Scf00222g00912

Multi-process regulation > SnRK1-kinase regulatory system > SnRK1 protein kinase complex > regulatory subunit beta (5):
Peaxi162Scf00062g00921, Peaxi162Scf00576g00121, Peaxi162Scf00802g00238, Peaxi162Scf00442g00711, Peaxi162Scf00115g00062

Multi-process regulation > SnRK1-kinase regulatory system > SnRK1 protein kinase complex > regulatory subunit gamma (3):
Peaxi162Scf00026g02513, Peaxi162Scf00089g00622, Peaxi162Scf00536g00118

Multi-process regulation > SnRK1-kinase regulatory system > SnRK1 protein kinase complex > regulatory subunit betagamma (3):
Peaxi162Scf00037g00716, Peaxi162Scf00314g00751, Peaxi162Scf00386g00413
